Photosynthesis > photophosphorylation > photosystem II > assembly > assembly factor (LPA2)
Beta vulgaris, MapMan bin assignment (PLAZA 5.0)

Identifier: 1.1.1.3.2
Parent bin: Photosynthesis > photophosphorylation > photosystem II > assembly

Genes assigned to this bin (1):
- EL10Ac3g05813
